Protein neddylation in Rotaria sordida

Class: Protein modification. Proteins placed by automatic annotation (unreviewed entries).

Other members. Genes: JXQ802_LOCUS14630 (A0A814DFI5), JXQ802_LOCUS51975 (A0A815P0S1)
